MapMan bin: Protein homeostasis > protein quality control > cytosolic  Hsp70 chaperone system > co-chaperone (Hsp40)
Species: Eucalyptus grandis
Database: MapMan bin assignment (PLAZA 5.0)
Identifier: 19.1.5.2
Parent bin: Protein homeostasis > protein quality control > cytosolic  Hsp70 chaperone system

Genes assigned to this bin (17):
LOC104437083 Eucgr.G02152 LOC104440986 LOC104421160 LOC104421364 Eucgr.F01963 Eucgr.L02883 LOC104449052 LOC104440975 LOC104433137 LOC104418888 LOC104433595 LOC104440990 LOC104450889 LOC104442298 LOC104453321 Eucgr.G02150
